Organism: Triticum turgidum
Source: MapMan bin assignment (PLAZA 5.0)

CERK1-LYK5 chitin receptor complex (6):
TRITD7Av1G106970 TRITD6Av1G226240 TRITD6Bv1G226900 TRITD6Bv1G226950 TRITD7Bv1G079980 TRITD6Av1G226100

Chitin receptor protein kinase (4):
TRITD4Bv1G186740, TRITD5Av1G190140, TRITD5Av1G240500, TRITD5Bv1G181990

Protein kinase (11):
TRITD1Av1G153280, TRITD1Bv1G139880, TRITD2Av1G019180, TRITD2Av1G032970, TRITD2Av1G172360, TRITD2Bv1G025350, TRITD2Bv1G142430, TRITD3Av1G085480, TRITD3Av1G258250, TRITD3Bv1G087680, TRITD3Bv1G251490

MapMan bin: External stimuli response > pathogen > pattern-triggered immunity (PTI) network > fungal elicitor response
Identifier: 26.9.1.2
Parent bin: External stimuli response > pathogen > pattern-triggered immunity (PTI) network
Child terms with annotated genes: External stimuli response > pathogen > pattern-triggered immunity (PTI) network > fungal elicitor response > CERK1-LYK5 chitin receptor complex (6); External stimuli response > pathogen > pattern-triggered immunity (PTI) network > fungal elicitor response > chitin receptor protein kinase (CEBiP) (4); External stimuli response > pathogen > pattern-triggered immunity (PTI) network > fungal elicitor response > protein kinase (PBL27/RLCK185) (11)
